Nucleotide interconversion in Bacteroides pectinophilus ATCC 43243
Subsystem of AGORA2 Bacteroides pectinophilus ATCC 43243, a genome-scale metabolic model of Bacteroides pectinophilus ATCC 43243, version 2.01. It holds 39 reactions and 30 genes.

1. Adenylate Kinase, EC 2.7.4.3
   AMP + ATP <=> 2 ADP  (cytosol)
   Genes: 483218.5.895_17.peg

2. adenylate kinase (dTTP)
   AMP + dTTP <=> ADP + dTDP  (cytosol)
   Genes: 483218.5.895_17.peg

3. Adentylate Kinase (GTP), EC 2.7.4.10, 2.7.4.4
   AMP + GTP <=> ADP + GDP  (cytosol)
   Genes: 483218.5.895_17.peg

4. ADPribose Diphosphatase, EC 3.6.1.13
   ADPribose + H2O => AMP + 2 H+ + alpha-D-Ribose 5-phosphate  (cytosol)
   Genes: 483218.5.peg.2138 or 483218.5.peg.2838

5. Adenylosuccinate Synthase, EC 6.3.4.4
   L-aspartate + GTP + IMP => N6-(1,2-Dicarboxyethyl)-AMP + GDP + 2 H+ + phosphate  (cytosol)
   Genes: 483218.5.1634.peg or 483218.5.533.peg

6. 3, 5-Bisphosphate Nucleotidase, EC 3.1.3.7, 3.1.3.97
   H2O + adenosine 3,5-bismonophosphate(4-) => AMP + phosphate  (cytosol)

7. CTP Synthase (NH3), EC 6.3.4.2
   ATP + Ammonium + UTP => ADP + CTP + 2 H+ + phosphate  (cytosol)
   Genes: 483218.5.peg.763

8. adenylate kinase (CTP)
   AMP + CTP <=> ADP + CDP  (cytosol)
   Genes: 483218.5.895_17.peg

9. Cytidylate Kinase (CMP), EC 2.7.4.14, 2.7.4.25
   ATP + CMP <=> ADP + CDP  (cytosol)
   Genes: 483218.5.peg.1371 or 483218.5.peg.1551 or 483218.5.peg.1824 or 483218.5.peg.1886 or 483218.5.peg.2909 or (483218.5.peg.426 and 483218.5.peg.431)

10. ribonucleoside-triphosphate reductase (CTP), EC 1.17.4.2
   CTP + Reduced thioredoxin => dCTP + H2O + Oxidized thioredoxin  (cytosol)
   Genes: 483218.5.peg.2193 or 483218.5.peg.2908

11. adenylate kinase (dCTP)
   AMP + dCTP <=> ADP + dCDP  (cytosol)
   Genes: 483218.5.895_17.peg

12. Cytidylate Kinase (dCMP), EC 2.7.4.13, 2.7.4.14, 2.7.4.25
   ATP + dCMP <=> ADP + dCDP  (cytosol)
   Genes: 483218.5.peg.1371 or 483218.5.peg.1551 or 483218.5.peg.1824 or 483218.5.peg.1886 or 483218.5.peg.2909 or (483218.5.peg.426 and 483218.5.peg.431)

13. ATPcytidine 5-Phosphotransferase, EC 2.7.1.213, 2.7.1.48
   ATP + Cytidine => ADP + CMP + H+  (cytosol)
   Genes: 483218.5.peg.2247

14. cytidine kinase (GTP), EC 2.7.1.213, 2.7.1.48
   Cytidine + GTP => CMP + GDP + H+  (cytosol)
   Genes: 483218.5.peg.2247

15. ITPcytidine 5-phosphotransferase, EC 2.7.4.14
   Cytidine + ITP(3-) => CMP + H+ + IDP(3-)  (cytosol)
   Genes: 483218.5.peg.1371 or 483218.5.peg.1551 or 483218.5.peg.1824 or 483218.5.peg.1886 or 483218.5.peg.2909 or (483218.5.peg.426 and 483218.5.peg.431)

16. UTPcytidine 5-phosphotransferase, EC 2.7.1.48
   Cytidine + UTP => CMP + H+ + UDP  (cytosol)
   Genes: 483218.5.peg.2247

17. Deoxyguanylate Kinase (dGMP:ATP), EC 2.7.4.12, 2.7.4.13, 2.7.4.8
   ATP + dGMP <=> ADP + dGDP  (cytosol)
   Genes: (483218.5.peg.1200 and 483218.5.peg.1201) or 483218.5.peg.96

18. adenylate kinase (dGTP)
   AMP + dGTP <=> ADP + dGDP  (cytosol)
   Genes: 483218.5.895_17.peg

19. Deoxyuridine Phosphorylase, EC 2.4.2.1, 2.4.2.2, 2.4.2.3, 2.4.2.4
   Deoxyuridine + phosphate <=> 2-Deoxy-D-ribose 1-phosphate + uracil  (cytosol)
   Genes: 483218.5.peg.2134 or 483218.5.peg.2529

20. IMP Dehydrogenase, EC 1.1.1.205
   H2O + IMP + NAD+ => H+ + NADH + Xanthosine 5-phosphate  (cytosol)
   Genes: 483218.5.600_19.peg

21. GMP Synthase, EC 6.3.5.2
   ATP + L-glutamine + H2O + Xanthosine 5-phosphate => AMP + L-glutamate + GMP + 2 H+ + Diphosphate  (cytosol)
   Genes: 483218.5.1657_17.peg

22. Guanylate Kinase (GMP:ATP), EC 2.7.4.8
   ATP + GMP <=> ADP + GDP  (cytosol)
   Genes: (483218.5.peg.1200 and 483218.5.peg.1201) or 483218.5.peg.96

23. guanylate kinase (GMPdATP), EC 2.7.4.8
   dATP + GMP <=> dADP + GDP  (cytosol)
   Genes: (483218.5.peg.1200 and 483218.5.peg.1201) or 483218.5.peg.96

24. adenylate kinase (dATP)
   AMP + dATP <=> ADP + dADP  (cytosol)
   Genes: 483218.5.895_17.peg

25. ATP:AMP Phosphotransferase Ec:2.7.4.11
   ATP + dAMP(2-) <=> ADP + dADP  (cytosol)
   Genes: 483218.5.peg.895

26. Purine-Nucleoside Phosphorylase (Adenosine), EC 2.4.2.1
   Adenosine + phosphate <=> Adenine + alpha-D-Ribose 1-phosphate  (cytosol)
   Genes: 483218.5.peg.2529

27. Purine-Nucleoside Phosphorylase (Xanthosine), EC 2.4.2.-, 2.4.2.1
   phosphate + xanthosine <=> alpha-D-Ribose 1-phosphate + Xanthine  (cytosol)
   Genes: 483218.5.peg.2529

28. ribonucleoside-triphosphate reductase (ATP), EC 1.17.4.2
   ATP + Reduced thioredoxin => dATP + H2O + Oxidized thioredoxin  (cytosol)
   Genes: 483218.5.peg.2193 or 483218.5.peg.2908

29. ribonucleoside-triphosphate reductase (GTP), EC 1.17.4.2
   GTP + Reduced thioredoxin => dGTP + H2O + Oxidized thioredoxin  (cytosol)
   Genes: 483218.5.peg.2193 or 483218.5.peg.2908

30. Nucleoside triphosphate tripolyhydrolase, EC 3.1.5.1
   dGTP + H2O => Deoxyguanosine + triphosphate(5-)  (cytosol)
   Genes: 483218.5.peg.2252 or 483218.5.peg.2907

31. adenylate kinase (Inorganic triphosphate), EC 2.7.4.3
   AMP + triphosphate(5-) <=> ADP + Diphosphate  (cytosol)
   Genes: 483218.5.peg.895

32. ribonucleoside-triphosphate reductase (UTP), EC 1.17.4.2
   Reduced thioredoxin + UTP => dUTP + H2O + Oxidized thioredoxin  (cytosol)
   Genes: 483218.5.peg.2193 or 483218.5.peg.2908

33. adenylate kinase (dUTP)
   AMP + dUTP <=> ADP + dUDP  (cytosol)
   Genes: 483218.5.895_17.peg

34. ATP:dUMP Phosphotransferase, EC 3.2.1.18
   ATP + dUMP <=> ADP + dUDP  (cytosol)
   Genes: 483218.5.peg.1311

35. Sulfate Adenylyltransferase, EC 2.7.7.4
   ATP + H+ + sulfate => 5-adenylyl sulfate(2-) + Diphosphate  (cytosol)
   Genes: 483218.5.2470_9.peg or 483218.5.2471_10.peg

36. Thymidylate Synthase, EC 2.1.1.45
   dUMP + 5,10-Methylenetetrahydrofolate => 7,8-Dihydrofolate + dTMP  (cytosol)
   Genes: 483218.5.2289_20.peg

37. DTMP Kinase, EC 2.7.4.12, 2.7.4.13, 2.7.4.9
   ATP + dTMP => ADP + dTDP  (cytosol)

38. UMP Kinase, EC 2.7.4.14, 2.7.4.22, 2.7.4.4
   ATP + UMP <=> ADP + UDP  (cytosol)
   Genes: 483218.5.peg.1311

39. Uridine triphosphate:AMP phosphotransferase, EC 2.7.4.10
   AMP + UTP <=> ADP + UDP  (cytosol)
   Genes: 483218.5.895_17.peg

Genes: 483218.5.895_17.peg, 483218.5.peg.895, 483218.5.peg.2138, 483218.5.peg.2838, 483218.5.1634.peg, 483218.5.533.peg, 483218.5.peg.763, 483218.5.peg.2247, 483218.5.peg.1371, 483218.5.peg.1551, 483218.5.peg.1824, 483218.5.peg.1886, 483218.5.peg.2909, 483218.5.peg.426, 483218.5.peg.431, 483218.5.peg.1200, 483218.5.peg.1201, 483218.5.peg.96, 483218.5.peg.2134, 483218.5.peg.2529, 483218.5.1657_17.peg, 483218.5.600_19.peg, 483218.5.peg.2252, 483218.5.peg.2907, 483218.5.peg.2193, 483218.5.peg.2908, 483218.5.2470_9.peg, 483218.5.2471_10.peg, 483218.5.2289_20.peg, 483218.5.peg.1311